S-adenosyl-L-methionine biosynthesis in Streptomyces griseorubiginosus

Class: Amino-acid biosynthesis. Proteins placed by automatic annotation (unreviewed entries).

Sub-pathway: S-adenosyl-L-methionine from L-methionine
Step 1 of 1: methionine adenosyltransferase (EC 2.5.1.6). Genes: metK (AQJ54_26235, A0A101RY36)
  L-methionine + ATP + H2O = S-adenosyl-L-methionine + phosphate + diphosphate [RHEA:21080]
